Aminosugar metabolism in Eggerthella lenta CC82BHI2
Subsystem of AGORA2 Eggerthella lenta CC82BHI2, a genome-scale metabolic model of Eggerthella lenta CC82BHI2, version 2.01. It holds 14 reactions and 30 genes.

1. N-acetylmannosamine 6-phosphate epimerase, EC 5.1.3.9
   N-acetyl-D-mannosamine 6-phosphate(2-) <-> N-acetyl-D-glucosamine 6-phosphate(2-)  (cytosol)
   Genes: Eggerthella_lenta_CC82BHI2.CDS.776 or Eggerthella_lenta_CC82BHI2.CDS.776_CDS
   MetaNetX MNXR81674

2. N-Acetylglucosamine-6-Phosphate Deacetylase, EC 3.5.1.25
   N-acetyl-D-glucosamine 6-phosphate(2-) + H2O -> Acetate + D-Glucosamine 6-phosphate  (cytosol)
   Genes: Eggerthella_lenta_CC82BHI2.CDS.778 or Eggerthella_lenta_CC82BHI2.CDS.778_CDS
   Rhea 22939; KEGG R02059; MetaNetX MNXR95528

3. Glucosamine-6-Phosphate Deaminase, EC 3.5.99.6
   D-Glucosamine 6-phosphate + H2O -> D-Fructose 6-phosphate + Ammonium  (cytosol)
   Genes: Eggerthella_lenta_CC82BHI2.CDS.779 or Eggerthella_lenta_CC82BHI2.CDS.779_CDS
   Rhea 12175; KEGG R00765; MetaNetX MNXR99905

4. Glutamine-Fructose-6-Phosphate Transaminase, EC 2.6.1.16
   D-Fructose 6-phosphate + L-glutamine -> D-Glucosamine 6-phosphate + L-glutamate  (cytosol)
   Genes: (Eggerthella_lenta_CC82BHI2.CDS.832 or Eggerthella_lenta_CC82BHI2.CDS.832_CDS) or (Eggerthella_lenta_CC82BHI2.CDS.109 or Eggerthella_lenta_CC82BHI2.CDS.109_CDS)
   MetaNetX MNXR100107

5. UDPglucosamine 4-epimerase
   UDP-glucosamine <-> UDP-galactosamine  (cytosol)
   Genes: Eggerthella_lenta_CC82BHI2.CDS.1841 or Eggerthella_lenta_CC82BHI2.CDS.1841_CDS

6. UDP-N-Acetylglucosamine Diphosphorylase, EC 2.7.7.23
   N-Acetyl-D-glucosamine 1-phosphate + H+ + UTP -> Diphosphate + UDP-N-acetyl-alpha-D-glucosamine(2-)  (cytosol)
   Genes: (Eggerthella_lenta_CC82BHI2.CDS.1701 or Eggerthella_lenta_CC82BHI2.CDS.1701_CDS) and (Eggerthella_lenta_CC82BHI2.CDS.1701 or Eggerthella_lenta_CC82BHI2.CDS.1701_CDS)
   MetaNetX MNXR105033

7. UDP-N-acetylglucosamine 2-epimerase, EC 5.1.3.14
   UDP-N-acetyl-alpha-D-glucosamine(2-) <-> UDP-N-acetyl-D-mannosamine  (cytosol)
   Genes: Eggerthella_lenta_CC82BHI2.CDS.6_CDS or Eggerthella_lenta_CC82BHI2.CDS.6 or Eggerthella_lenta_CC82BHI2.CDS.1231_CDS or Eggerthella_lenta_CC82BHI2.CDS.1231
   MetaNetX MNXR55976

8. beta-1,4-N-acetylmannosaminyltransferase, EC 2.4.1.187
   UDP-N-acetyl-D-mannosamine + Undecaprenyl diphospho N-acetyl-glucosamine <-> N-Acetyl-beta-D-mannosaminyl-1,4-N-acetyl-D- glucosaminyldiphosphoundecaprenol + H+ + UDP  (cytosol)
   MetaNetX MNXR71097

9. UDP-N-acetyl-D-glucosamine 2-epimerase (Hydrolysis), EC 3.2.1.183, 5.1.3.14, 5.1.3.7
   H2O + UDP-N-acetyl-alpha-D-glucosamine(2-) <-> N-acetyl-D-mannosamine + H+ + UDP  (cytosol)
   Genes: Eggerthella_lenta_CC82BHI2.CDS.6 or Eggerthella_lenta_CC82BHI2.CDS.6_CDS or Eggerthella_lenta_CC82BHI2.CDS.1231 or Eggerthella_lenta_CC82BHI2.CDS.1231_CDS
   KEGG R00414; MetaNetX MNXR105025

10. N-acetylneuraminate synthase, EC 2.5.1.56, 4.1.3.19
   N-acetyl-D-mannosamine + H2O + Phosphoenolpyruvate -> N-acetylneuraminate + phosphate  (cytosol)
   Genes: Eggerthella_lenta_CC82BHI2.CDS.2883 or Eggerthella_lenta_CC82BHI2.CDS.2883_CDS or Eggerthella_lenta_CC82BHI2.CDS.3060_CDS or Eggerthella_lenta_CC82BHI2.CDS.3060
   MetaNetX MNXR26433

11. CMP Sialic Acid Synthase, EC 2.7.7.43
   N-acetylneuraminate + CTP -> CMP-N-acetyl-beta-neuraminate(2-) + Diphosphate  (cytosol)
   Genes: Eggerthella_lenta_CC82BHI2.CDS.2882_CDS or Eggerthella_lenta_CC82BHI2.CDS.3061_CDS or Eggerthella_lenta_CC82BHI2.CDS.2882 or Eggerthella_lenta_CC82BHI2.CDS.3061
   MetaNetX MNXR68555

12. UDP-N-Acetylglucosamine 4-Epimerase, EC 5.1.3.7
   UDP-N-acetyl-alpha-D-glucosamine(2-) <-> UDP-N-acetyl-D-galactosamine(2-)  (cytosol)
   Genes: Eggerthella_lenta_CC82BHI2.CDS.1841 or Eggerthella_lenta_CC82BHI2.CDS.1841_CDS
   MetaNetX MNXR55978

13. UDP-N-acetylglucosamine 1-carboxyvinyltransferase (EC 2.5.1.7)
   Phosphoenolpyruvate + UDP-N-acetyl-alpha-D-glucosamine(2-) <-> phosphate + UDP-N-acetyl-3-O-(1-carboxyvinyl)-D-glucosamine  (cytosol)
   Genes: Eggerthella_lenta_CC82BHI2.CDS.2582_CDS or Eggerthella_lenta_CC82BHI2.CDS.2582
   MetaNetX MNXR55980

14. UDPgalactopyranose mutase, EC 5.4.99.9
   UDP-D-galactose(2-) -> UDP-D-galacto-1,4-furanose  (cytosol)
   Genes: Eggerthella_lenta_CC82BHI2.CDS.1087 or Eggerthella_lenta_CC82BHI2.CDS.1087_CDS
   MetaNetX MNXR55999

Genes: Eggerthella_lenta_CC82BHI2.CDS.2883, Eggerthella_lenta_CC82BHI2.CDS.2883_CDS, Eggerthella_lenta_CC82BHI2.CDS.3060_CDS, Eggerthella_lenta_CC82BHI2.CDS.3060, Eggerthella_lenta_CC82BHI2.CDS.778, Eggerthella_lenta_CC82BHI2.CDS.778_CDS, Eggerthella_lenta_CC82BHI2.CDS.776, Eggerthella_lenta_CC82BHI2.CDS.776_CDS, Eggerthella_lenta_CC82BHI2.CDS.2882_CDS, Eggerthella_lenta_CC82BHI2.CDS.3061_CDS, Eggerthella_lenta_CC82BHI2.CDS.2882, Eggerthella_lenta_CC82BHI2.CDS.3061, Eggerthella_lenta_CC82BHI2.CDS.1841, Eggerthella_lenta_CC82BHI2.CDS.1841_CDS, Eggerthella_lenta_CC82BHI2.CDS.779, Eggerthella_lenta_CC82BHI2.CDS.779_CDS, Eggerthella_lenta_CC82BHI2.CDS.832, Eggerthella_lenta_CC82BHI2.CDS.832_CDS, Eggerthella_lenta_CC82BHI2.CDS.109, Eggerthella_lenta_CC82BHI2.CDS.109_CDS, Eggerthella_lenta_CC82BHI2.CDS.6_CDS, Eggerthella_lenta_CC82BHI2.CDS.6, Eggerthella_lenta_CC82BHI2.CDS.1231_CDS, Eggerthella_lenta_CC82BHI2.CDS.1231, Eggerthella_lenta_CC82BHI2.CDS.2582_CDS, Eggerthella_lenta_CC82BHI2.CDS.2582, Eggerthella_lenta_CC82BHI2.CDS.1701, Eggerthella_lenta_CC82BHI2.CDS.1701_CDS, Eggerthella_lenta_CC82BHI2.CDS.1087, Eggerthella_lenta_CC82BHI2.CDS.1087_CDS